Organism: Marivivens LCG002, genome GCF_030264275.1 (Alphaproteobacteria); 11 of 18 orthologous groups of one pathway present.

- Glk, Glucokinase (COG0837; EC 2.7.1.2): QQG91_RS06090 (WP_285772079.1, 325 aa)
  D-glucose + ATP = D-glucose 6-phosphate + ADP + H(+)
- Pgi, Glucose-6-phosphate isomerase (COG0166; EC 5.3.1.9): QQG91_RS06005 (WP_285772063.1, 532 aa)
  alpha-D-glucose 6-phosphate = beta-D-fructose 6-phosphate
- RbsK, 6-phosphofructokinase, ribokinase family (COG0524; EC 2.7.1.11): QQG91_RS03020 (WP_285771506.1, 326 aa), QQG91_RS03440 (WP_285772302.1, 304 aa), QQG91_RS06565 (WP_285772168.1, 296 aa), QQG91_RS12390 (WP_285770535.1, 329 aa), QQG91_RS14100 (WP_285770853.1, 290 aa), QQG91_RS14895 (WP_285772534.1, 634 aa), QQG91_RS15430 (WP_285772442.1, 295 aa)
  beta-D-fructose 6-phosphate + ATP = beta-D-fructose 1,6-bisphosphate + ADP + H(+)
- Fba, Fructose bisphosphate aldolase, class II (COG0191; EC 4.1.2.13): QQG91_RS03010 (WP_285771504.1, 274 aa)
  beta-D-fructose 1,6-bisphosphate = D-glyceraldehyde 3-phosphate + dihydroxyacetone phosphate
- FbaB, Fructose bisphosphate aldolase, class IA (COG1830; EC 4.1.2.13): QQG91_RS07440 (WP_285769594.1, 309 aa)
  beta-D-fructose 1,6-bisphosphate = D-glyceraldehyde 3-phosphate + dihydroxyacetone phosphate
- TpiA, Triosephosphate isomerase (COG0149; EC 5.3.1.1): QQG91_RS01560 (WP_285771230.1, 253 aa), QQG91_RS04895 (WP_285771857.1, 248 aa)
  D-glyceraldehyde 3-phosphate = dihydroxyacetone phosphate
- GapA, Glyceraldehyde-3-phosphate dehydrogenase (COG0057; EC 1.2.1.12): QQG91_RS05120 (WP_285771897.1, 333 aa), QQG91_RS05130 (WP_285771899.1, 332 aa), QQG91_RS12265 (WP_285770513.1, 332 aa)
  D-glyceraldehyde 3-phosphate + phosphate + NAD(+) = (2R)-3-phospho-glyceroyl phosphate + NADH + H(+)
- Pgk, 3-phosphoglycerate kinase (COG0126; EC 2.7.2.3): QQG91_RS07435 (WP_285769593.1, 392 aa)
  (2R)-3-phosphoglycerate + ATP = (2R)-3-phospho-glyceroyl phosphate + ADP
- GpmI, Phosphoglycerate mutase, BPG-independent (COG0696; EC 5.4.2.12): QQG91_RS00315 (WP_285770994.1, 506 aa)
  (2R)-2-phosphoglycerate = (2R)-3-phosphoglycerate
- Eno, Enolase (COG0148; EC 4.2.1.11): QQG91_RS05905 (WP_285772043.1, 425 aa)
  (2R)-2-phosphoglycerate = phosphoenolpyruvate + H2O
- PykF, Pyruvate kinase (COG0469; EC 2.7.1.40): QQG91_RS12745 (WP_285770603.1, 481 aa)
  pyruvate + ATP = phosphoenolpyruvate + ADP + H(+)
Not found in this genome: Hxk (COG5026), OxdD (COG2140), PfkA (COG0205), Pfk2 (COG4809), Fba1 (COG3588), GpmA (COG0588), ApgM (COG3635)

Pathway or system: Glycolysis.
